Organism: Marinactinospora thermotolerans DSM 45154. Proteins placed by automatic annotation (unreviewed entries).

Other members. Genes: lspA (SAMN02745673_00552, A0A1T4KUZ6)

Pathway: lipoprotein biosynthesis (signal peptide cleavage) (protein modification) in Marinactinospora thermotolerans DSM 45154.
